Organism: Gordonia effusa NBRC 100432. Proteins placed by automatic annotation (unreviewed entries).

Sub-pathway: pyridoxal 5'-phosphate from pyridoxine 5'-phosphate
Step 1 of 1: pyridoxal 5'-phosphate synthase (EC 1.4.3.5). Genes: pdxH (GOEFS_037_00330, H0QY29)
  pyridoxine 5'-phosphate + O2 = pyridoxal 5'-phosphate + H2O2 [RHEA:15149]
  pyridoxamine 5'-phosphate + O2 + H2O = pyridoxal 5'-phosphate + H2O2 + NH4(+) [RHEA:15817]

Pathway: pyridoxal 5'-phosphate salvage (cofactor metabolism) in Gordonia effusa NBRC 100432.
